Purine nucleoside salvage in Necator americanus

Class: Purine metabolism. Proteins placed by automatic annotation (unreviewed entries).

Member: purine-nucleoside phosphorylase (EC 2.4.2.1). Genes: NECAME_05285 (W2SIC3)
  guanosine + phosphate = alpha-D-ribose 1-phosphate + guanine [RHEA:13233]
  inosine + phosphate = alpha-D-ribose 1-phosphate + hypoxanthine [RHEA:27646]
  2'-deoxyinosine + phosphate = 2-deoxy-alpha-D-ribose 1-phosphate + hypoxanthine [RHEA:27750]
  2'-deoxyguanosine + phosphate = 2-deoxy-alpha-D-ribose 1-phosphate + guanine [RHEA:27738]
